IMP biosynthesis via de novo pathway in Aerophototrophica crusticola

Class: Purine metabolism. Proteins placed by automatic annotation (unreviewed entries).

Sub-pathway: IMP from 5-formamido-1-(5-phospho-D-ribosyl)imidazole-4-carboxamide
Step 1 of 1: IMP cyclohydrolase (EC 3.5.4.10); phosphoribosylaminoimidazolecarboxamide formyltransferase (EC 2.1.2.3). Genes: purH (HHL28_08920, A0A858R7G3)
  IMP + H2O = 5-formamido-1-(5-phospho-D-ribosyl)imidazole-4-carboxamide [RHEA:18445]
  (6R)-10-formyltetrahydrofolate + 5-amino-1-(5-phospho-beta-D-ribosyl)imidazole-4-carboxamide = 5-formamido-1-(5-phospho-D-ribosyl)imidazole-4-carboxamide + (6S)-5,6,7,8-tetrahydrofolate [RHEA:22192]

Sub-pathway: N(1)-(5-phospho-D-ribosyl)glycinamide from 5-phospho-alpha-D-ribose 1-diphosphate
Step 1 of 2: amidophosphoribosyltransferase (EC 2.4.2.14). Genes: purF (HHL28_04905, A0A858R5C5)
  5-phospho-beta-D-ribosylamine + L-glutamate + diphosphate = 5-phospho-alpha-D-ribose 1-diphosphate + L-glutamine + H2O [RHEA:14905]
Step 2 of 2: phosphoribosylamine--glycine ligase (EC 6.3.4.13). Genes: purD (HHL28_12945, A0A858R936)
  5-phospho-beta-D-ribosylamine + glycine + ATP = N(1)-(5-phospho-beta-D-ribosyl)glycinamide + ADP + phosphate + H(+) [RHEA:17453]

Sub-pathway: N(2)-formyl-N(1)-(5-phospho-D-ribosyl)glycinamide from N(1)-(5-phospho-D-ribosyl)glycinamide (10-formyl THF route)
Step 1 of 1: phosphoribosylglycinamide formyltransferase 1 (EC 2.1.2.2). Genes: purN (HHL28_08200, A0A858RBR6)
  N(1)-(5-phospho-beta-D-ribosyl)glycinamide + (6R)-10-formyltetrahydrofolate = N(2)-formyl-N(1)-(5-phospho-beta-D-ribosyl)glycinamide + (6S)-5,6,7,8-tetrahydrofolate + H(+) [RHEA:15053]

Sub-pathway: 5-amino-1-(5-phospho-D-ribosyl)imidazole from N(2)-formyl-N(1)-(5-phospho-D-ribosyl)glycinamide
Step 1 of 2: phosphoribosylformylglycinamidine synthase (EC 6.3.5.3). Genes: purL (HHL28_08580, A0A858R798), purS (HHL28_13960, A0A858R9K9)
  N(2)-formyl-N(1)-(5-phospho-beta-D-ribosyl)glycinamide + L-glutamine + ATP + H2O = 2-formamido-N(1)-(5-O-phospho-beta-D-ribosyl)acetamidine + L-glutamate + ADP + phosphate + H(+) [RHEA:17129]
Step 1 of 2: phosphoribosylformylglycinamidine synthase (EC 6.3.5.3); glutaminase (EC 3.5.1.2). Genes: purQ (HHL28_08575, A0A858R6U4)
  N(2)-formyl-N(1)-(5-phospho-beta-D-ribosyl)glycinamide + L-glutamine + ATP + H2O = 2-formamido-N(1)-(5-O-phospho-beta-D-ribosyl)acetamidine + L-glutamate + ADP + phosphate + H(+) [RHEA:17129]
  L-glutamine + H2O = L-glutamate + NH4(+) [RHEA:15889]
Step 2 of 2: phosphoribosylformylglycinamidine cyclo-ligase (EC 6.3.3.1). Genes: purM (HHL28_08205, A0A858R6Q0)
  2-formamido-N(1)-(5-O-phospho-beta-D-ribosyl)acetamidine + ATP = 5-amino-1-(5-phospho-beta-D-ribosyl)imidazole + ADP + phosphate + H(+) [RHEA:23032]

Sub-pathway: 5-amino-1-(5-phospho-D-ribosyl)imidazole-4-carboxylate from 5-amino-1-(5-phospho-D-ribosyl)imidazole (N5-CAIR route)
Step 1 of 2: 5-(carboxyamino)imidazole ribonucleotide synthase (EC 6.3.4.18). Genes: purK (HHL28_03595, A0A858R5F3)
  5-amino-1-(5-phospho-beta-D-ribosyl)imidazole + hydrogencarbonate + ATP = 5-carboxyamino-1-(5-phospho-D-ribosyl)imidazole + ADP + phosphate + 2 H(+) [RHEA:19317]
Step 2 of 2: 5-(carboxyamino)imidazole ribonucleotide mutase (EC 5.4.99.18). Genes: purE (HHL28_03590, A0A858RCG2)
  5-carboxyamino-1-(5-phospho-D-ribosyl)imidazole + H(+) = 5-amino-1-(5-phospho-D-ribosyl)imidazole-4-carboxylate [RHEA:13193]

Sub-pathway: 5-amino-1-(5-phospho-D-ribosyl)imidazole-4-carboxamide from 5-amino-1-(5-phospho-D-ribosyl)imidazole-4-carboxylate
Step 2 of 2: adenylosuccinate lyase (EC 4.3.2.2). Genes: HHL28_14980 (A0A858R9Q4)
  (2S)-2-[5-amino-1-(5-phospho-beta-D-ribosyl)imidazole-4-carboxamido]succinate = 5-amino-1-(5-phospho-beta-D-ribosyl)imidazole-4-carboxamide + fumarate [RHEA:23920]
  N(6)-(1,2-dicarboxyethyl)-AMP = fumarate + AMP [RHEA:16853]

Sub-pathway: formate from 10-formyl-5,6,7,8-tetrahydrofolate
Step 1 of 1: formyltetrahydrofolate deformylase (EC 3.5.1.10). Genes: purU (HHL28_07105, A0A858R658)
  (6R)-10-formyltetrahydrofolate + H2O = (6S)-5,6,7,8-tetrahydrofolate + formate + H(+) [RHEA:19833]
